Organism: Natrarchaeobius chitinivorans. Proteins placed by automatic annotation (unreviewed entries).

Sub-pathway: UMP from uracil
Step 1 of 1: uracil phosphoribosyltransferase (EC 2.4.2.9). Genes: upp (EA473_11315, A0A3N6MGA6)
  UMP + diphosphate = 5-phospho-alpha-D-ribose 1-diphosphate + uracil [RHEA:13017]

Pathway: UMP biosynthesis via salvage pathway (pyrimidine metabolism) in Natrarchaeobius chitinivorans.
